Organism: Thioflexithrix psekupsensis. Proteins placed by automatic annotation (unreviewed entries).

Sub-pathway: glutathione from L-cysteine and L-glutamate
Step 1 of 2: glutamate--cysteine ligase (EC 6.3.2.2). Genes: gshA (TPSD3_05410, A0A251X743)
  L-cysteine + L-glutamate + ATP = gamma-L-glutamyl-L-cysteine + ADP + phosphate + H(+) [RHEA:13285]
Step 2 of 2: glutathione synthase (EC 6.3.2.3). Genes: gshB (TPSD3_08975, A0A251X8N8)
  gamma-L-glutamyl-L-cysteine + glycine + ATP = glutathione + ADP + phosphate + H(+) [RHEA:13557]

Pathway: glutathione biosynthesis (sulfur metabolism) in Thioflexithrix psekupsensis.
